Organism: Chenopodium quinoa
Source: MapMan bin assignment (MapMan store resource 546)

Exocyst complex recruiting factor (4):
aur62006906-ra, aur62000554-ra, aur62014336-ra, aur62019078-ra

Regulatory protein (8):
aur62001438-ra, aur62002353-ra, aur62005377-ra, aur62009927-ra, aur62011033-ra, aur62014040-ra, aur62023831-ra, aur62033406-ra

Regulatory protein (2):
aur62031165-ra, aur62036579-ra

MapMan bin: Cytoskeleton organisation > microtubular network > microtubule dynamics > cortical microtubule organisation
Identifier: 20.1.5.5
Parent bin: Cytoskeleton organisation > microtubular network > microtubule dynamics
Child terms with annotated genes: Cytoskeleton organisation > microtubular network > microtubule dynamics > cortical microtubule organisation > Exocyst complex recruiting factor (VETH) (4); Cytoskeleton organisation > microtubular network > microtubule dynamics > cortical microtubule organisation > regulatory protein (CORD) (8); Cytoskeleton organisation > microtubular network > microtubule dynamics > cortical microtubule organisation > regulatory protein (IPGA) (2)
